Tetrahydrofolylpolyglutamate biosynthesis in Trichoderma arundinaceum

Class: Cofactor biosynthesis. Proteins placed by automatic annotation (unreviewed entries).

Member: tetrahydrofolate synthase (EC 6.3.2.17). Genes: TARUN_5864 (A0A395NJT2), TARUN_5865 (A0A395NKH0)
  (6S)-5,6,7,8-tetrahydrofolyl-(gamma-L-Glu)(n) + L-glutamate + ATP = (6S)-5,6,7,8-tetrahydrofolyl-(gamma-L-Glu)(n+1) + ADP + phosphate + H(+) [RHEA:10580]
Other members. Genes: TARUN_5018 (A0A395NN02)
